A KEGG organism pathway
Organism: Francisella salina (Prokaryotes > Bacteria > other Gammaproteobacteria > Francisella)
The steps and any description are KEGG's general ones. This genome's genes are matched to them by orthology.

Reaction sequence 1 (genes listed for only part of it):
(1) Pyruvate => (R)-2-Methylmalate. Reaction R07399. No gene is listed for this step.
(2) (R)-2-Methylmalate <=> 2-Methylmaleate. (R)-2-Methylmalate <=> 2-Methylmaleate + H2O (R03896, EC 4.2.1.35). Catalysed by 3-isopropylmalate/(R)-2-methylmalate dehydratase large subunit: F7308_0049; 3-isopropylmalate/(R)-2-methylmalate dehydratase small subunit: F7308_0048.
(3) 2-Methylmaleate <=> D-erythro-3-Methylmalate. 2-Methylmaleate + H2O <=> D-erythro-3-Methylmalate (R03898, EC 4.2.1.35). Catalysed by 3-isopropylmalate/(R)-2-methylmalate dehydratase large subunit: F7308_0049; 3-isopropylmalate/(R)-2-methylmalate dehydratase small subunit: F7308_0048.
(4) D-erythro-3-Methylmalate <=> 2-Oxobutanoate. 2-Oxobutanoate + CO2 + NADH + H+ <=> D-erythro-3-Methylmalate + NAD+ (R00994, EC 1.1.1.85). Catalysed by 3-isopropylmalate dehydrogenase: F7308_0047.

Further reactions:
  Pyruvate => (S)-2-Acetolactate. (S)-2-Acetolactate + CO2 <=> 2 Pyruvate (R00226, EC 2.2.1.6). Catalysed by acetolactate synthase I/II/III large subunit: F7308_1573; acetolactate synthase I/III small subunit: F7308_1572.
  Itaconate <=> Itaconyl-CoA. ATP + Itaconate + CoA <=> ADP + Orthophosphate + Itaconyl-CoA (R02404, EC 6.2.1.5). Catalysed by succinyl-CoA synthetase alpha subunit: F7308_1747; succinyl-CoA synthetase beta subunit: F7308_1746.

This pathway is C5-Branched dibasic acid metabolism - Francisella salina.
KEGG pathway frt00660
Class: Metabolism > Carbohydrate metabolism
